Tetrahydrofolate biosynthesis in Cucurbita moschata

Class: Cofactor biosynthesis. Proteins placed by automatic annotation (unreviewed entries).

Sub-pathway: 2-amino-4-hydroxy-6-hydroxymethyl-7,8-dihydropteridine diphosphate from 7,8-dihydroneopterin triphosphate
Step 3 of 4: dihydroneopterin aldolase (EC 4.1.2.25). Genes: LOC111432369 (A0A6J1EAJ5)
  7,8-dihydroneopterin = 6-hydroxymethyl-7,8-dihydropterin + glycolaldehyde [RHEA:10540]

Sub-pathway: 4-aminobenzoate from chorismate
Step 1 of 2: aminodeoxychorismate synthase (EC 2.6.1.85). Genes: LOC111449834 (A0A6J1G1J5), LOC111458500 (A0A6J1GXX3)
  chorismate + L-glutamine = 4-amino-4-deoxychorismate + L-glutamate [RHEA:11672]

Sub-pathway: 7,8-dihydrofolate from 2-amino-4-hydroxy-6-hydroxymethyl-7,8-dihydropteridine diphosphate and 4-aminobenzoate
Step 1 of 2: dihydropteroate synthase (EC 2.5.1.15); 2-amino-4-hydroxy-6-hydroxymethyldihydropteridine diphosphokinase (EC 2.7.6.3). Genes: LOC111447567 (A0A6J1FP77)
  (7,8-dihydropterin-6-yl)methyl diphosphate + 4-aminobenzoate = 7,8-dihydropteroate + diphosphate [RHEA:19949]
  6-hydroxymethyl-7,8-dihydropterin + ATP = (7,8-dihydropterin-6-yl)methyl diphosphate + AMP + H(+) [RHEA:11412]

Sub-pathway: 5,6,7,8-tetrahydrofolate from 7,8-dihydrofolate
Step 1 of 1: dihydrofolate reductase (EC 1.5.1.3); thymidylate synthase (EC 2.1.1.45). Genes: LOC111448895 (A0A6J1FWP8), LOC111451711 (A0A6J1G817)
  (6S)-5,6,7,8-tetrahydrofolate + NADP(+) = 7,8-dihydrofolate + NADPH + H(+) [RHEA:15009]
  dUMP + (6R)-5,10-methylene-5,6,7,8-tetrahydrofolate = 7,8-dihydrofolate + dTMP [RHEA:12104]
